Myo-inositol biosynthesis in Panthera leo

Class: Polyol metabolism. Proteins placed by automatic annotation (unreviewed entries).

Sub-pathway: myo-inositol from D-glucose 6-phosphate
Step 1 of 2: inositol-3-phosphate synthase (EC 5.5.1.4). Genes: ISYNA1 (A0A8C8W945)
  D-glucose 6-phosphate = 1D-myo-inositol 3-phosphate [RHEA:10716]
Step 2 of 2: inositol-phosphate phosphatase (EC 3.1.3.25). Genes: IMPA1 (A0A8C8WIM0)
  a myo-inositol phosphate + H2O = myo-inositol + phosphate [RHEA:24056]
Step 2 of 2: inositol-phosphate phosphatase (EC 3.1.3.25); D-galactose 1-phosphate phosphatase (EC 3.1.3.94). Genes: IMPA2 (A0A8C8Y1Q4)
  a myo-inositol phosphate + H2O = myo-inositol + phosphate [RHEA:24056]
  alpha-D-galactose 1-phosphate + H2O = D-galactose + phosphate [RHEA:29315]
  D-glucose 6-phosphate + H2O = D-glucose + phosphate [RHEA:16689]
  beta-D-fructose 1-phosphate + H2O = D-fructose + phosphate [RHEA:35603]
  scyllo-inositol 1-phosphate + H2O = scyllo-inositol + phosphate [RHEA:82131]
Step 2 of 2: inositol-phosphate phosphatase (EC 3.1.3.25); D-galactose 1-phosphate phosphatase (EC 3.1.3.94). Genes: IMPA2 (A0A8C8Y567)
  a myo-inositol phosphate + H2O = myo-inositol + phosphate [RHEA:24056]
  alpha-D-galactose 1-phosphate + H2O = D-galactose + phosphate [RHEA:29315]
  scyllo-inositol 1-phosphate + H2O = scyllo-inositol + phosphate [RHEA:82131]
  D-glucose 6-phosphate + H2O = D-glucose + phosphate [RHEA:16689]
  beta-D-fructose 1-phosphate + H2O = D-fructose + phosphate [RHEA:35603]
Step 2 of 2: inositol-phosphate phosphatase (EC 3.1.3.25); D-galactose 1-phosphate phosphatase (EC 3.1.3.94). Genes: IMPA1 (A0A8C8WHF2)
  a myo-inositol phosphate + H2O = myo-inositol + phosphate [RHEA:24056]
  1D-myo-inositol 5-phosphate + H2O = myo-inositol + phosphate [RHEA:44156]
  alpha-D-galactose 1-phosphate + H2O = D-galactose + phosphate [RHEA:29315]
  1D-myo-inositol 3-phosphate + H2O = myo-inositol + phosphate [RHEA:30739]
  1D-myo-inositol 6-phosphate + H2O = myo-inositol + phosphate [RHEA:44160]
  adenosine 2'-phosphate + H2O = adenosine + phosphate [RHEA:37343]
  1D-myo-inositol 2-phosphate + H2O = myo-inositol + phosphate [RHEA:44152]
  1D-myo-inositol 4-phosphate + H2O = myo-inositol + phosphate [RHEA:30735]
  1D-myo-inositol 1-phosphate + H2O = myo-inositol + phosphate [RHEA:27670]
  alpha-D-glucose 1-phosphate + H2O = D-glucose + phosphate [RHEA:19933]
  glycerol 2-phosphate + H2O = glycerol + phosphate [RHEA:13105]
  D-glucose 6-phosphate + H2O = D-glucose + phosphate [RHEA:16689]
  scyllo-inositol 1-phosphate + H2O = scyllo-inositol + phosphate [RHEA:82131]
  beta-D-fructose 1-phosphate + H2O = D-fructose + phosphate [RHEA:35603]
